Streptomycin biosynthesis - Nitrosospira multiformis
KEGG pathway nmu00521
Organism: Nitrosospira multiformis (Prokaryotes > Bacteria > Betaproteobacteria > Nitrosospira)
The steps and any description are KEGG's general ones. This genome's genes are matched to them by orthology.
Class: Metabolism > Biosynthesis of other secondary metabolites

[dTDP-L-Rha biosynthesis, Glc-1P => dTDP-L-Rha (module M00793, complete in this genome)]
1) D-Glucose 1-phosphate => dTDP-glucose. dTTP + D-Glucose 1-phosphate <=> Diphosphate + dTDP-glucose (R02328, EC 2.7.7.24). Catalysed by glucose-1-phosphate thymidylyltransferase: Nmul_A0266.
2) dTDP-glucose => dTDP-4-oxo-6-deoxy-D-glucose. dTDP-glucose <=> dTDP-4-oxo-6-deoxy-D-glucose + H2O (R06513, EC 4.2.1.46). Catalysed by dTDP-glucose 4,6-dehydratase: Nmul_A0264.
3) dTDP-4-oxo-6-deoxy-D-glucose <=> dTDP-4-dehydro-beta-L-rhamnose (R06514, EC 5.1.3.13). Catalysed by dTDP-4-dehydrorhamnose 3,5-epimerase: Nmul_A0267.
4) dTDP-4-dehydro-beta-L-rhamnose => dTDP-L-rhamnose. dTDP-L-rhamnose + NADP+ <=> dTDP-4-dehydro-beta-L-rhamnose + NADPH + H+ (R02777, EC 1.1.1.133). Catalysed by dTDP-4-dehydrorhamnose reductase: Nmul_A0265.

[Further reactions]
* D-Glucose 1-phosphate <=> D-Glucose 6-phosphate (R08639, EC 5.4.2.2). Catalysed by phosphoglucomutase: Nmul_A0467; phosphomannomutase / phosphoglucomutase: Nmul_A1062.
* 1D-myo-Inositol 3-phosphate => myo-Inositol. 1D-myo-Inositol 3-phosphate + H2O <=> myo-Inositol + Orthophosphate (R01187, EC 3.1.3.25). Catalysed by myo-inositol-1(or 4)-monophosphatase: Nmul_A0377, Nmul_A0672, Nmul_A1789.
* D-Glucose => D-Glucose 6-phosphate. ATP + D-Glucose <=> ADP + D-Glucose 6-phosphate (R00299, EC 2.7.1.2). Catalysed by glucokinase: Nmul_A1872.

[Modules complete in this genome]
* dTDP-L-Rha biosynthesis, Glc-1P => dTDP-L-Rha (M00793)
